L-histidine degradation into L-glutamate in Sinorhizobium alkalisoli

Class: Amino-acid degradation. Proteins placed by automatic annotation (unreviewed entries).

Sub-pathway: N-formimidoyl-L-glutamate from L-histidine
Step 1 of 3: histidine ammonia-lyase (EC 4.3.1.3). Genes: hutH (A8M32_02295, A0A1E3VHB6)
  L-histidine = trans-urocanate + NH4(+) [RHEA:21232]
Step 2 of 3: urocanate hydratase (EC 4.2.1.49). Genes: hutU (A8M32_02285, A0A1E3VHE2)
  4-imidazolone-5-propanoate = trans-urocanate + H2O [RHEA:13101]
Step 3 of 3: imidazolonepropionase (EC 3.5.2.7). Genes: hutI (A8M32_02300, A0A1E3VIV8)
  4-imidazolone-5-propanoate + H2O = N-formimidoyl-L-glutamate [RHEA:23660]
